Bacterial invasion of epithelial cells - Bactrocera oleae (olive fruit fly)
KEGG pathway bod05100
Organism: Bactrocera oleae (olive fruit fly) (Eukaryotes > Animals > Insects > Diptera)
Genes are placed on KEGG's reference pathway by orthology. The organism may not use every step.
Class: Human Diseases > Infectious disease: bacterial

Interactions and regulation (reference wiring, genes placed by orthology):
  arm is linked to alpha-Cat (relation type not given).
  Src64B activates Cortactin and Fak.
  Cortactin activates shi.
  mys/106618367 [ITGB1] activates Ilk.
  Ilk phosphorylates Pax.
  Pax activates Act88F group (Act88F, Act87E, Act57B, Act5C, 106619748 [ACTB_G1]).
  Pi3K21B/Pi3K92E activates Cdc42.
  Cdc42 activates WASp.
  WASp activates Arp2 group (Arp2, Arp3, Arpc5, Arpc4, Arpc3A, Arpc1, Arpc2).
  Arp2 group activates Act88F group.
  Crk activates mbc.
  mbc activates Mtl group (Mtl, Rac1, Rac2, RhoL).
  Ced-12 activates mbc.
  Rho1 activates Act88F group.
  Vinc activates Act88F group.

Genes:
  arm (106615363): armadillo segment polarity protein isoform X2 [K02105]
  alpha-Cat (106618208): catenin alpha [K05691]
  Pi3K21B (106614981): phosphatidylinositol 3-kinase regulatory subunit gamma [K02649]
  Pi3K92E (106616167): phosphatidylinositol 4,5-bisphosphate 3-kinase catalytic subunit delta isoform [K00922; EC 2.7.1.153]
  Crk (106621829): adapter molecule Crk [K04438]
  mbc (106621481): dedicator of cytokinesis protein 1 isoform X1 [K13708]
  Cdc42 (106619097): cdc42 homolog [K04393]
  Mtl (106618789): ras-related C3 botulinum toxin substrate 1 isoform X1 [K04392]
  Rac1 (106622872): ras-related protein Rac1 [K04392]
  Rac2 (106623670): ras-related protein Rac1 [K04392]
  RhoL (106627672): ras-like GTP-binding protein RhoL [K04392]
  WASp (106618705): actin nucleation-promoting factor WASL isoform X1 [K23612]
  Arp2 (106615381): actin-related protein 2 isoform X1 [K17260]
  Arp3 (106620811): actin-related protein 3 [K18584]
  Arpc1 (106617297): actin-related protein 2/3 complex subunit 1A-B [K05757]
  Arpc2 (106627651): actin-related protein 2/3 complex subunit 2 [K05758]
  Arpc3A (106618096): actin-related protein 2/3 complex subunit 3 [K05756]
  Arpc4 (106621858): actin-related protein 2/3 complex subunit 4 [K05755]
  Arpc5 (106620284): actin-related protein 2/3 complex subunit 5-C [K05754]
  Act88F (106615930): actin, indirect flight muscle [K05692]
  Act87E (106617766): actin-3, muscle-specific [K05692]
  106619748: actin-5, muscle-specific [K05692]
  Act57B (106623726): actin-2, muscle-specific [K05692]
  Act5C (106623778): actin, cytoplasmic A3a [K05692]
  Septin1 (106619787): septin-1 [K16942]
  Septin2 (106617569): septin-2 [K16939]
  Cbl (106615840): E3 ubiquitin-protein ligase CBL-B-B isoform X1 [K04707; EC 2.3.2.27]
  Shc (106626769): SHC-transforming protein 1 isoform X1 [K06279]
  shi (106615085): dynamin isoform X1 [K01528; EC 3.6.5.5]
  Chc (106615082): clathrin heavy chain [K04646]
  Cortactin (106617076): src substrate cortactin [K06106]
  Src64B (106626167): tyrosine-protein kinase Src64B [K05704; EC 2.7.10.2]
  Fak (106626831): focal adhesion kinase 1 isoform X1 [K05725; EC 2.7.10.2]
  Pax (106623572): leupaxin isoform X1 [K05760]
  mys (106618366): integrin beta-PS isoform X1 [K05719]
  106618367: integrin beta-PS isoform X1 [K05719]
  Ilk (106627380): integrin-linked protein kinase [K06272; EC 2.7.11.1]
  PolZ2 (106616822): DNA polymerase zeta subunit 2 [K13728]
  Ced-12 (106620274): engulfment and cell motility protein 1 [K12366]
  Rho1 (106614201): ras-like GTP-binding protein Rho1 [K04513]
  Vinc (106619029): vinculin [K05700]
